MapMan bin: Photosynthesis > photophosphorylation > photosystem II > PS-II complex > oxygen-evolving center (OEC) extrinsic components > component OEC16/PsbQ
Species: Physcomitrium patens
Database: MapMan bin assignment (PLAZA 5.0)
Identifier: 1.1.1.2.2.3
Parent bin: Photosynthesis > photophosphorylation > photosystem II > PS-II complex > oxygen-evolving center (OEC) extrinsic components

Genes assigned to this bin (3):
- LOC112290888 (oxygen-evolving enhancer protein 3-1, chloroplastic)
- LOC112280626 (oxygen-evolving enhancer protein 3-1, chloroplastic)
- LOC112282949 (oxygen-evolving enhancer protein 3-2, chloroplastic)
